Organism: Hydrogenophaga borbori. Proteins placed by automatic annotation (unreviewed entries).

Sub-pathway: lipid IV(A) from (3R)-3-hydroxytetradecanoyl-[acyl-carrier-protein] and UDP-N-acetyl-alpha-D-glucosamine
Step 1 of 6: acyl-[acyl-carrier-protein]--UDP-N-acetylglucosamine O-acyltransferase (EC 2.3.1.129). Genes: lpxA (DY262_00700, A0A372EP33)
  a (3R)-hydroxyacyl-[ACP] + UDP-N-acetyl-alpha-D-glucosamine = a UDP-3-O-[(3R)-3-hydroxyacyl]-N-acetyl-alpha-D-glucosamine + holo-[ACP] [RHEA:67812]
Step 2 of 6: UDP-3-O-acyl-N-acetylglucosamine deacetylase (EC 3.5.1.108). Genes: lpxC (DY262_19180, A0A372EEJ6)
  a UDP-3-O-[(3R)-3-hydroxyacyl]-N-acetyl-alpha-D-glucosamine + H2O = a UDP-3-O-[(3R)-3-hydroxyacyl]-alpha-D-glucosamine + acetate [RHEA:67816]
Step 4 of 6: UDP-2,3-diacylglucosamine diphosphatase (EC 3.6.1.54). Genes: lpxH (DY262_04005, A0A372EMP6)
  UDP-2-N,3-O-bis[(3R)-3-hydroxytetradecanoyl]-alpha-D-glucosamine + H2O = 2-N,3-O-bis[(3R)-3-hydroxytetradecanoyl]-alpha-D-glucosaminyl 1-phosphate + UMP + 2 H(+) [RHEA:25213]
Step 6 of 6: tetraacyldisaccharide 4'-kinase (EC 2.7.1.130). Genes: lpxK (DY262_01385, A0A372EPQ5)
  a lipid A disaccharide + ATP = a lipid IVA + ADP + H(+) [RHEA:67840]

Pathway: lipid IV(A) biosynthesis (glycolipid biosynthesis) in Hydrogenophaga borbori.
